Organism: Gossypium hirsutum
Source: MapMan bin assignment (PLAZA 5.0)

Genes assigned to this bin (4):
Gohir.D11G156900, Gohir.A06G204900, Gohir.A11G150400, Gohir.D06G216600

MapMan bin: Nucleotide metabolism > deoxynucleotides > salvage pathway > thymidine kinase (TK1)
Identifier: 6.3.2.1
Parent bin: Nucleotide metabolism > deoxynucleotides > salvage pathway
